Organism: Gimesia algae. Proteins placed by automatic annotation (unreviewed entries).

Member: cytochrome-c oxidase (EC 7.1.1.9). Genes: ctaD_1 (Pan161_20040, A0A517VBH5), ctaD_2 (Pan161_42080, A0A517VHP6)
  4 Fe(II)-[cytochrome c] + O2 + 8 H(+)(in) = 4 Fe(III)-[cytochrome c] + 2 H2O + 4 H(+)(out) [RHEA:11436]

Pathway: oxidative phosphorylation (energy metabolism) in Gimesia algae.
